# Polycyclic aromatic hydrocarbon degradation - Hylemonella gracilis
KEGG pathway hgr00624
Organism: Hylemonella gracilis (Prokaryotes > Bacteria > Betaproteobacteria > Hylemonella)
Projected from a reference pathway through KEGG orthologs, so not all of it need apply to this organism.
Class: Metabolism > Xenobiotics biodegradation and metabolism

[Reactions]
  Phthalate => cis-4,5-Dihydroxycyclohexa-1(6),2-diene-1,2-dicarboxylate. Phthalate + Oxygen + NADH + H+ <=> cis-4,5-Dihydroxycyclohexa-1(6),2-diene-1,2-dicarboxylate + NAD+ (R03630, EC 1.14.12.7). Catalysed by phthalate 4,5-dioxygenase: DW355_02630.
  4,5-Dihydroxyphthalate => 3,4-Dihydroxybenzoate. 4,5-Dihydroxyphthalate <=> 3,4-Dihydroxybenzoate + CO2 (R01635, EC 4.1.1.55). Catalysed by 4,5-dihydroxyphthalate decarboxylase: DW355_08650.
  3,4-Dihydroxybenzoate => 4-Carboxy-2-hydroxymuconate semialdehyde. 3,4-Dihydroxybenzoate + Oxygen <=> 4-Carboxy-2-hydroxymuconate semialdehyde (R01632, EC 1.13.11.8). Catalysed by protocatechuate 4,5-dioxygenase, alpha chain: ligA (DW355_09710), DW355_11090; protocatechuate 4,5-dioxygenase, beta chain: DW355_09715, DW355_11085.
  4-Hydroxyphthalate => 3-Hydroxybenzoate. 4-Hydroxyphthalate <=> 3-Hydroxybenzoate + CO2 (R05375, EC 4.1.1.55). Catalysed by 4,5-dihydroxyphthalate decarboxylase: DW355_08650.
  3-Hydroxybenzoate => 3,4-Dihydroxybenzoate. 3-Hydroxybenzoate + Oxygen + NADPH + H+ <=> 3,4-Dihydroxybenzoate + NADP+ + H2O (R01628, EC 1.14.13.23). Catalysed by 3-hydroxybenzoate 4-monooxygenase: DW355_10060.
